Other Amino Acid Metabolism in Actinomadura rubrobrunea NBRC 15275
Subsystem of EMBL GEMs Actinomadura rubrobrunea NBRC 15275, a genome-scale metabolic model of Actinomadura rubrobrunea NBRC 15275. It holds 4 reactions and 3 genes.
The model file names no subsystems; reactions are grouped by the subsystem or pathway that their identifiers have in BiGG, VMH, KEGG or MetaCyc, so a group may be only a fragment of its pathway.

1. Amidase, EC 3.5.1.4
   H2O + Acetamide => Acetate + Ammonium  (cytosol)
   Genes: WP_067915053.1 or WP_067915746.1

2. Choline dehydrogenase, EC 1.1.1.1
   Choline + NAD+ => Betaine aldehyde + H+ + NADH  (cytosol)
   Genes: WP_083951063.1

3. G glutamyltransferase, EC 2.3.2.2
   L-Alanine + Reduced glutathione => Cys-Gly + 5 L Glutamyl L alanine  (cytosol)

4. NH4OH dissociation
   H+ + Ammonium hydroxide <=> H2O + Ammonium  (cytosol)

Genes: WP_067915053.1, WP_067915746.1, WP_083951063.1